Protein homeostasis > ubiquitin-proteasome system > N-degron pathways > Ac/N-degron pathway > Doa10 E3 ubiquitin ligase complex > E3 ubiquitin ligase component Doa10
Petunia axillaris, MapMan bin assignment (PLAZA 5.0)

Identifier: 19.2.1.1.1.1
Parent bin: Protein homeostasis > ubiquitin-proteasome system > N-degron pathways > Ac/N-degron pathway > Doa10 E3 ubiquitin ligase complex

Genes assigned to this bin (1):
- Peaxi162Scf00016g00211
